NADH repair (prokaryotes) in Saccharina latissima
Subsystem of 16bestgem Saccharina latissima FEMALE, a genome-scale metabolic model of Saccharina latissima. It holds 3 reactions and 5 genes.

- NADH + H2O -> (S)-NADHX in the cytosol. RXN-12753, no gene assigned.
- NADH + H2O -> (R)-NADHX in the cytosol. RXN-12754, no gene assigned.
- (R)-NADHX -> (S)-NADHX in the cytosol. (6R)-6beta-hydroxy-1,4,5,6-tetrahydronicotinamide-adenine-dinucleotide 6-epimerase, encoded by (S_latissima_F_contig780_15683_1) or (S_latissima_F_contig1346_2561_1) or (S_latissima_F_contig780_15684_1) or (S_latissima_F_contig780_15684_1 and S_latissima_F_contig780_15683_1) or (S_latissima_F_contig2473_7749_1 and S_latissima_F_contig49_12403_1) or (S_latissima_F_contig49_12403_1).